Transport, extracellular in Helicobacter felis ATCC 49179
Subsystem of EMBL GEMs Helicobacter felis ATCC 49179, a genome-scale metabolic model of Helicobacter felis ATCC 49179. It holds 32 reactions and 19 genes.
The model file names no subsystems; reactions are grouped by the subsystem or pathway that their identifiers have in BiGG, VMH, KEGG or MetaCyc, so a group may be only a fragment of its pathway.

- Acetoacetate [extracellular space] + H+ [extracellular space] <-> Acetoacetate [cytosol] + H+ [cytosol]. Acetoacetate transport via proton symport, encoded by HFELIS_RS01105 [WP_013468695_1].
- Acetaldehyde [extracellular space] <-> Acetaldehyde [cytosol]. Acetaldehyde reversible transport, spontaneous (no gene).
- 2-Oxoglutarate [extracellular space] + H+ [extracellular space] <-> 2-Oxoglutarate [cytosol] + H+ [cytosol]. 2 oxoglutarate reversible transport via symport, encoded by HFELIS_RS07015 [WP_013469851_1].
- L-Alanine [extracellular space] + H+ [extracellular space] <-> L-Alanine [cytosol] + H+ [cytosol]. L alanine reversible transport via proton symport, encoded by HFELIS_RS06460 [WP_013469742_1].
- L-Alanine [extracellular space] + Sodium [extracellular space] -> L-Alanine [cytosol] + Sodium [cytosol]. Alanine-Sodium symporter, encoded by HFELIS_RS06460 [WP_013469742_1].
- L-Arginine [extracellular space] + H+ [extracellular space] -> L-Arginine [cytosol] + H+ [cytosol]. L arganine reversible transport via proton symport, encoded by HFELIS_RS03680 [WP_013469191_1].
- Butyrate (n-C4:0) [extracellular space] + H+ [extracellular space] <-> Butyrate (n-C4:0) [cytosol] + H+ [cytosol]. Butyrate transport via proton symport, reversible, encoded by HFELIS_RS01105 [WP_013468695_1].
- Benzoate [extracellular space] <-> Benzoate [cytosol]. Benzoate transport (diffusion), spontaneous (no gene).
- CO2 [extracellular space] <-> CO2 [cytosol]. CO2 transporter via diffusion, spontaneous (no gene).
- D-Glucose [extracellular space] + H+ [extracellular space] -> D-Glucose [cytosol] + H+ [cytosol]. D-glucose transport in via proton symport, encoded by HFELIS_RS02415 [WP_013468950_1].
- Glycine [extracellular space] + H+ [extracellular space] <-> Glycine [cytosol] + H+ [cytosol]. Glycine reversible transport via proton symport, encoded by HFELIS_RS06460 [WP_013469742_1].
- Reduced glutathione [extracellular space] -> Reduced glutathione [cytosol]. Glutathione transport, no gene assigned.
- Guanine [extracellular space] + H+ [extracellular space] -> Guanine [cytosol] + H+ [cytosol]. Guanine reversible transport via proton symport, encoded by HFELIS_RS00810 [WP_013468635_1].
- H2O [extracellular space] <-> H2O [cytosol]. H2O transport via diffusion, spontaneous (no gene).
- Hydrogen sulfide [extracellular space] <-> Hydrogen sulfide [cytosol]. H2St, spontaneous (no gene).
- H+ [extracellular space] + Hypoxanthine [extracellular space] -> H+ [cytosol] + Hypoxanthine [cytosol]. Hypoxanthine reversible transport via proton symport, encoded by HFELIS_RS00810 [WP_013468635_1].
- H+ [extracellular space] + Potassium [extracellular space] -> H+ [cytosol] + Potassium [cytosol]. Potassium reversible transport  via proton symport, encoded by HFELIS_RS02900 [WP_013469039_1] or HFELIS_RS04665 [WP_013469383_1].
- H+ [extracellular space] + L-Lactate [extracellular space] <-> H+ [cytosol] + L-Lactate [cytosol]. L lactate reversible transport via proton symport, encoded by HFELIS_RS03955 [WP_013469247_1].
- Methanol [extracellular space] <-> Methanol [cytosol]. Methanol diffusion, no gene assigned.
- H+ [extracellular space] + L-Methionine [extracellular space] <-> H+ [cytosol] + L-Methionine [cytosol]. L methionine reversible transport via proton symport, no gene assigned.
- Sodium [cytosol] + H+ [extracellular space] -> H+ [cytosol] + Sodium [extracellular space]. Sodium proton antiporter  HNA is 11, encoded by HFELIS_RS00525 [WP_013468579_1] or nhaA [WP_013468942_1] or HFELIS_RS05305 [WP_013469512_1].
- 2 Sodium [cytosol] + 3 H+ [extracellular space] -> 3 H+ [cytosol] + 2 Sodium [extracellular space]. Sodium proton antiporter (H:NA is 1.5), encoded by HFELIS_RS04125 [WP_013469279_1].
- Ammonium [extracellular space] <-> Ammonium [cytosol]. Ammonia reversible transport, spontaneous (no gene).
- O2 [extracellular space] <-> O2 [cytosol]. O2 transport  diffusion, spontaneous (no gene).
- H+ [extracellular space] + Ornithine [extracellular space] -> H+ [cytosol] + Ornithine [cytosol]. Orntithine reversible transport in via proton symport, encoded by HFELIS_RS03680 [WP_013469191_1].
- H+ [extracellular space] + Phosphate [extracellular space] <-> H+ [cytosol] + Phosphate [cytosol]. Phosphate reversible transport via symport, encoded by HFELIS_RS07105 [WP_013469869_1].
- Sodium [extracellular space] + L-Proline [extracellular space] -> Sodium [cytosol] + L-Proline [cytosol]. Na+/Proline-L symporter, encoded by putP [WP_013469698_1].
- Spermidine [cytosol] + H+ [extracellular space] -> H+ [cytosol] + Spermidine [extracellular space]. Spermidine transport out via proton antiport, encoded by HFELIS_RS03655 [WP_013469185_1].
- Urea [extracellular space] <-> Urea [cytosol]. Urea transport via facilitate diffusion, encoded by HFELIS_RS05985 [WP_013469647_1].
- Xanthine [extracellular space] <-> Xanthine [cytosol]. Xanthine reversible transport, no gene assigned.
- Succinate [cytosol] + Citrate [extracellular space] -> Citrate [cytosol] + Succinate [extracellular space]. Citrate transport via succinate antiport, encoded by HFELIS_RS06315 [WP_013469712_1].
- H+ [extracellular space] + Succinate [extracellular space] <-> H+ [cytosol] + Succinate [cytosol]. Succinate transport via proton symport, encoded by HFELIS_RS02650 [WP_013468992_1].